Organism: Dibothriocephalus latus. Proteins placed by automatic annotation (unreviewed entries).

Sub-pathway: AMP from adenine
Step 1 of 1: adenine phosphoribosyltransferase (EC 2.4.2.7). Genes: DILT_LOCUS4260 (A0A3P6TSX8), DILT_LOCUS6830 (A0A3P7NP16)
  AMP + diphosphate = 5-phospho-alpha-D-ribose 1-diphosphate + adenine [RHEA:16609]

Sub-pathway: AMP from adenosine
Step 1 of 1: adenosine kinase (EC 2.7.1.20). Genes: DILT_LOCUS1229 (A0A3P6Q7F3), DILT_LOCUS7258 (A0A3P7LHP0)
  adenosine + ATP = AMP + ADP + H(+) [RHEA:20824]

Pathway: AMP biosynthesis via salvage pathway (purine metabolism) in Dibothriocephalus latus.
